Root structure development

Organism: Triticum dicoccoides
Source: Plant Reactome R-TDI-9640032; GO: root development (GO:0048364)

Inferred computationally, by protein orthology, from the curated rice pathway; names of forms and residue numbers follow that pathway's proteins.

Part of: Vegetative structure development
Contains the pathways:
- Development of root hair
- Primary root development
- Crown root development
- Lateral root development
- Root elongation

Participating genes (sub-pathways included) (75): LOC119267828, LOC119268893, LOC119269632, LOC119269859, LOC119273434, LOC119275606, LOC119275709, LOC119276850, LOC119277014, LOC119277867, LOC119285451, LOC119295112, LOC119296369, LOC119302032, LOC119302709, LOC119303060, LOC119310825, LOC119311389, LOC119314513, LOC119316796, LOC119323183, LOC119324354, LOC119326103, LOC119327946, LOC119328590, LOC119328810, LOC119328877, LOC119334226, LOC119336521, LOC119337754, LOC119340830, LOC119354725, LOC119355474, LOC119363892, LOC119364601, LOC119364768, LOC119365055, TRIDC1AG036610, TRIDC1BG016800, TRIDC1BG041600, TRIDC1BG073860, TRIDC2AG051070, TRIDC2AG070070, TRIDC2BG075520, TRIDC2BG075740, TRIDC3AG021740, TRIDC3AG043150, TRIDC3AG049900, TRIDC3AG050990, TRIDC3AG056610, TRIDC3AG060750, TRIDC3AG066940, TRIDC3BG056180, TRIDC3BG057410, TRIDC3BG059710, TRIDC3BG063460, TRIDC4AG014520, TRIDC4AG037120, TRIDC4AG069120, TRIDC4BG035610, TRIDC5AG055920, TRIDC5BG059350, TRIDC5BG059920, TRIDC6AG013330, TRIDC6AG052120, TRIDC6AG059570, TRIDC6BG012730, TRIDC6BG018620, TRIDC7AG002000, TRIDC7AG012850, TRIDC7AG018990, TRIDC7BG001200, TRIDC7BG008610, TRIDC7BG017510, TRIDC7BG050540